MapMan bin: Vesicle trafficking > post-Golgi trafficking > target membrane fusion > regulation > regulatory ATPase (NSF/SEC18)
Species: Lupinus albus
Database: MapMan bin assignment (PLAZA 5.0)
Identifier: 22.3.5.2.4
Parent bin: Vesicle trafficking > post-Golgi trafficking > target membrane fusion > regulation

Genes assigned to this bin (2):
- Lalb_Chr09g0327631
- Lalb_Chr05g0218441
